Ribosome 30S subunit in Nitrosospira multiformis ATCC 25196

Genome GCF_000196355.1 (Betaproteobacteria); 21 of 21 orthologous groups present.

- RpsA, Ribosomal protein S1 (COG0539): NMUL_RS10810 (WP_011381374.1, 571 aa)
- RpsB, Ribosomal protein S2 (COG0052): NMUL_RS03470 (WP_011380014.1, 248 aa)
- RpsC, Ribosomal protein S3 (COG0092): NMUL_RS04095 (WP_011380129.1, 286 aa)
- RpsD, Ribosomal protein S4 or related protein (COG0522): NMUL_RS04185 (WP_011380147.1, 208 aa)
- RpsE, Ribosomal protein S5 (COG0098): NMUL_RS04150 (WP_011380140.1, 180 aa)
- RpsF, Ribosomal protein S6 (COG0360): NMUL_RS10205 (WP_011381266.1, 125 aa)
- RpsG, Ribosomal protein S7 (COG0049): NMUL_RS04045 (WP_011380120.1, 156 aa)
- RpsH, Ribosomal protein S8 (COG0096): NMUL_RS04135 (WP_011380137.1, 131 aa)
- RpsI, Ribosomal protein S9 (COG0103): NMUL_RS02960 (WP_011379922.1, 130 aa)
- RpsJ, Ribosomal protein S10 (COG0051): NMUL_RS04060 (WP_011380122.1, 102 aa)
- RpsK, Ribosomal protein S11 (COG0100): NMUL_RS04180 (WP_011380146.1, 129 aa)
- RpsL, Ribosomal protein S12 (COG0048): NMUL_RS04040 (WP_011380119.1, 125 aa)
- RpsM, Ribosomal protein S13 (COG0099): NMUL_RS04175 (WP_011380145.1, 125 aa)
- RpsN, Ribosomal protein S14 (COG0199): NMUL_RS04130 (WP_011380136.1, 101 aa)
- RpsO, Ribosomal protein S15P/S13E (COG0184): NMUL_RS13305 (WP_011381842.1, 89 aa)
- RpsP, Ribosomal protein S16 (COG0228): NMUL_RS03005 (WP_011379931.1, 87 aa)
- RpsQ, Ribosomal protein S17 (COG0186): NMUL_RS04110 (WP_011380132.1, 88 aa)
- RpsR, Ribosomal protein S18 (COG0238): NMUL_RS10195 (WP_011381264.1, 94 aa)
- RpsS, Ribosomal protein S19 (COG0185): NMUL_RS04085 (WP_011380127.1, 93 aa)
- RpsT, Ribosomal protein S20 (COG0268): NMUL_RS05460 (WP_011380385.1, 87 aa)
- RpsU, Ribosomal protein S21 (COG0828): NMUL_RS10765 (WP_004179462.1, 70 aa)
